NAD(+) biosynthesis in Afipia massiliensis

Class: Cofactor biosynthesis. Proteins placed by automatic annotation (unreviewed entries).

Sub-pathway: iminoaspartate from L-aspartate (oxidase route)
Step 1 of 1: L-aspartate oxidase (EC 1.4.3.16). Genes: YH63_002435 (A0A4U6BJJ1)
  L-aspartate + O2 = iminosuccinate + H2O2 [RHEA:25876]

Sub-pathway: nicotinate D-ribonucleotide from nicotinate
Step 1 of 1: nicotinate phosphoribosyltransferase (EC 6.3.4.21). Genes: pncB (YH63_000800, A0A4U6BJ18)
  5-phospho-alpha-D-ribose 1-diphosphate + nicotinate + ATP + H2O = nicotinate beta-D-ribonucleotide + ADP + phosphate + diphosphate [RHEA:36163]

Sub-pathway: quinolinate from iminoaspartate
Step 1 of 1: quinolinate synthase (EC 2.5.1.72). Genes: nadA (YH63_002430, A0A4U6BJP3)
  iminosuccinate + dihydroxyacetone phosphate = quinolinate + phosphate + 2 H2O + H(+) [RHEA:25888]

Sub-pathway: nicotinate D-ribonucleotide from quinolinate
Step 1 of 1: nicotinate-nucleotide diphosphorylase (carboxylating) (EC 2.4.2.19). Genes: nadC (YH63_002440, A0A4U6BKP5)
  nicotinate beta-D-ribonucleotide + CO2 + diphosphate = quinolinate + 5-phospho-alpha-D-ribose 1-diphosphate + 2 H(+) [RHEA:12733]

Sub-pathway: deamido-NAD(+) from nicotinate D-ribonucleotide
Step 1 of 1: nicotinate-nucleotide adenylyltransferase (EC 2.7.7.18). Genes: nadD (YH63_008160, A0A4U6BM59)
  nicotinate beta-D-ribonucleotide + ATP + H(+) = deamido-NAD(+) + diphosphate [RHEA:22860]

Sub-pathway: NAD(+) from deamido-NAD(+) (L-Gln route)
Step 1 of 1: NAD(+) synthase (glutamine-hydrolyzing) (EC 6.3.5.1). Genes: nadE (YH63_020410, A0A4U6BSN7)
  deamido-NAD(+) + L-glutamine + ATP + H2O = L-glutamate + AMP + diphosphate + NAD(+) + H(+) [RHEA:24384]
